FMN biosynthesis in Peptostreptococcus russellii

Class: Cofactor biosynthesis. Proteins placed by automatic annotation (unreviewed entries).

Sub-pathway: FMN from riboflavin (ATP route)
Step 1 of 1: riboflavin kinase (EC 2.7.1.26); FAD synthase (EC 2.7.7.2). Genes: SAMN05216454_10190 (A0A1H8EE89), UF10_03500 (A0A2P7Q186)
  riboflavin + ATP = FMN + ADP + H(+) [RHEA:14357]
  FMN + ATP + H(+) = FAD + diphosphate [RHEA:17237]
